Ppp3r1
Organism: Mus musculus (translated from human by orthology)
Modification: dephosphorylation
Protein name: Calcineurin subunit B type 1

Substrates and sites (the sources may list a subunit or partner of the modifying enzyme):
1. Dnm1l: Ser637 [SIGNOR; PMID 18838687]
2. Dnm2: Ser764 [SIGNOR; PMID 20496096]
3. Nfatc2: Ser170 [SIGNOR; PMID 11030334]; Ser173 [SIGNOR; PMID 11030334]; Ser174 [SIGNOR; PMID 11030334]; Ser176 [SIGNOR; PMID 11030334]; Ser177 [SIGNOR; PMID 11030334]; Ser182 [SIGNOR; PMID 11030334]; Ser215 [SIGNOR; PMID 11030334]; Ser219 [SIGNOR; PMID 11030334]; Ser223 [SIGNOR; PMID 11030334]; Ser270 [SIGNOR; PMID 11030334]; Ser274 [SIGNOR; PMID 11030334]; Ser276 [SIGNOR; PMID 11030334]; Ser282 [SIGNOR; PMID 11030334]; Ser328 [SIGNOR; PMID 11030334]
4. Ppp1r1a: Ser67 [SIGNOR; PMID 11278334]